A KEGG organism pathway
Organism: Moschus berezovskii (Chinese forest musk deer) (Eukaryotes > Animals > Mammals > Artiodactyla)
Derived from the reference map by orthology, which does not show that the pathway is active here.

## Interactions and regulation (reference wiring, genes placed by orthology)
Key: -> activation, -| inhibition, => induced expression, =| repressed expression, --- binding, -+- dissociation, ..> indirect effect, -/- lost interaction, ... state change.
[Protein]-N(epsilon)-(carboxymethyl)lysine/[Protein]-N(epsilon)-(carboxyethyl)lysine/[Protein]-pyrraline -> OLR1; AGER
AGER -> Hydrogen peroxide/Superoxide (indirect effect)
AGER -> the complex of RAC1/129539810 [RAC1]/129554914 [RAC1] + NOX1/CYBB + CYBA + NCF1 + NCF2 + NCF4 (indirect effect)
the complex of RAC1/129539810 [RAC1]/129554914 [RAC1] + NOX1/CYBB + CYBA + NCF1 + NCF2 + NCF4 -> Hydrogen peroxide/Superoxide
Hydrogen peroxide/Superoxide -> SRC (indirect effect)
SRC -> RAC1/129539810 [RAC1]/129554914 [RAC1]; CDC42; HRAS/KRAS/NRAS
SRC -> JAK2 (indirect effect)
JAK2 -> STAT3/129549901 [STAT3] (phosphorylation)
HRAS/KRAS/NRAS -> MAPK1/MAPK3; MAPK12 group (MAPK12, MAPK11, MAPK13, MAPK14, 129545108 [P38])
MAPK12 group -> NFKB1/RELA (indirect effect)
NFKB1/RELA =| NOS3; BCL2
NFKB1/RELA -> SELE; SELP; ICAM1/129558452 [ICAM1]; 129541343 [VCAM1]/129541398 [VCAM1]; 129536764 [CCL2]; CXCL8; MMP1 group (MMP1, MMP9, 129554918 [MMP1], 129553537 [MMP3]); FAS; IL1B; TNF
MAPK1/MAPK3 -> NFKB1/RELA (indirect effect)
CDC42 -> MAP2K4/MAP2K7; MAP2K3/MAP2K6
MAP2K3/MAP2K6 -> MAPK12 group (phosphorylation)
MAP2K4/MAP2K7 -> MAPK8/MAPK9/MAPK10 (phosphorylation)
MAPK8/MAPK9/MAPK10 -> FOS/JUN (phosphorylation)
FOS/JUN => 129536764 [CCL2]; ICAM1/129558452 [ICAM1]; CXCL8
RAC1/129539810 [RAC1]/129554914 [RAC1] -> MAP2K4/MAP2K7; MAP2K3/MAP2K6
OLR1 -> ROCK2
OLR1 --- ARHGEF1
OLR1 -> MAPK8/MAPK9/MAPK10; PRKCA; the complex of RAC1/129539810 [RAC1]/129554914 [RAC1] + NOX1/CYBB + CYBA + NCF1 + NCF2 + NCF4 (indirect effect)
ARHGEF1 -> MMP1/129554918 [MMP1]; RHOA/129539448 [RHOA]
MMP1/129554918 [MMP1] -> RHOA/129539448 [RHOA]
RHOA/129539448 [RHOA] -> ROCK2
ROCK2 -| NOS3 (phosphorylation)
PRKCA -> POU2F1/POU2F2/POU2F3 (indirect effect)
POU2F1/POU2F2/POU2F3 => OLR1; CD40; CD40LG
POU2F1/POU2F2/POU2F3 =| 129550459 [CYP1A1] group (129550459 [CYP1A1], 129540345 [CYP2J], 129540908 [CYP2J], 129540938 [CYP2J], 129541372 [CYP2J], 129541501 [CYP2J])
MAPK8/MAPK9/MAPK10 -| SOD2 (indirect effect)
PIK3CB group (PIK3CB, PIK3CD, PIK3R3, PIK3R1, PIK3R2) -> Phosphatidylinositol-3,4,5-trisphosphate
Phosphatidylinositol-3,4,5-trisphosphate -> AKT2/AKT1/AKT3
AKT2/AKT1/AKT3 -> BCL2L1/129538419 [BCL2L1]; BCL2
AKT2/AKT1/AKT3 -> NOS3 (phosphorylation)
AKT2/AKT1/AKT3 -| BAX; BAD (phosphorylation)
HSPD1 group (HSPD1, HSPA6, HSPA8, HSPA2, HSPA4, HSP90AB1, HSP90AA1, HSP90B1, 129543099 [HSPA1_6_8], 129543100 [HSPA1_6_8], 129556947 [HSPA1_6_8], 129535215 [HSP90A], 129549628 [HSP90A], 129550661 [HSP90A]) -> TLR2
TLR2 -> the complex of MYD88 + TIRAP
NCF1 -> Hydrogen peroxide/Superoxide (indirect effect)
LBP/129563423 [LBP] --- CD14
CD14 -> TLR4
TLR4 -> the complex of MYD88 + TIRAP
LY96 --- TLR4
MYD88 -> the complex of IRAK1 + TRAF6 + IRAK4
TICAM1 -> the complex of TRAF3 + MIB1/MIB2
the complex of TRAF3 + MIB1/MIB2 -> TANK
TANK -> the complex of TBK1 + IKBKE
the complex of TBK1 + IKBKE -> IRF7; IRF3 (phosphorylation)
IRF7 => 129557109 [IFNA] group (129557109 [IFNA], 129557111 [IFNA], 129557266 [IFNA], 129557270 [IFNA], 129557271 [IFNA], 129557272 [IFNA], 129557274 [IFNA], 129557279 [IFNA], 129557285 [IFNA], 129557286 [IFNA], 129557110 [IFNB], 129557288 [IFNB], 129557307 [IFNB], 129557308 [IFNB])
IRF3 => 129557109 [IFNA] group
TRAF6 -> the complex of MAP3K7 + TAB1 + TAB2
MAP3K7 -> CHUK/IKBKB/IKBKG; MAP2K3/MAP2K6; MAP2K4/MAP2K7 (phosphorylation)
CHUK/IKBKB/IKBKG phosphorylates NFKBIA
NFKB1/RELA => SELE; SELP; ICAM1/129558452 [ICAM1]; 129541343 [VCAM1]/129541398 [VCAM1]; 129536764 [CCL2]; CXCL8; MMP1 group; FAS; IL1B; TNF
129552338 [CD36]/129552342 [CD36] --- LYN
LYN -> PTK2; VAV2/VAV3/VAV1
VAV2/VAV3/VAV1 -> RAC1/129539810 [RAC1]/129554914 [RAC1]
RAC1/129539810 [RAC1]/129554914 [RAC1] -> the complex of NOX1/CYBB + CYBA + NCF1 + NCF2 + NCF4
the complex of PPARG + RXRA/RXRB/RXRG => 129552338 [CD36]/129552342 [CD36]; PPARG
TLR2/TLR4/TLR6 -> the complex of MYD88 + TIRAP
TLR2/TLR4/TLR6 -> MAPK1/MAPK3 (indirect effect)
MAPK1/MAPK3 -> RAP1A/RAP1B/129541434 [RAP1A] (indirect effect)
RAP1A/RAP1B/129541434 [RAP1A] -> RAC1/129539810 [RAC1]/129554914 [RAC1]
OLR1 -> the complex of NOX1/CYBB + CYBA + NCF1 + NCF2 + NCF4 (indirect effect)
CYBA -> Hydrogen peroxide/Superoxide
Hydrogen peroxide/Superoxide -> NFKB1/RELA (indirect effect)
NFKB1/RELA => CCL5; 129536645 [CCL3]/129536689 [CCL3]/129536697 [CCL3]; 129561737 [CXCL1_2_3]/129562028 [CXCL1_2_3]/129562061 [CXCL1_2_3]; IL12A/IL12B; NLRP3; IL18; OLR1
MYD88 -> the complex of IRAK1 + TRAF6 + IRAK4
Calcium cation -> CAMK2B group (CAMK2B, CAMK2G, CAMK2A, CAMK2D)
CAMK2B group -> Hydrogen peroxide (indirect effect)
TRAF6 -> the complex of MAP3K7 + TAB1 + TAB2
the complex of MAP3K7 + TAB1 + TAB2 -> CHUK/IKBKB/IKBKG (phosphorylation)
NFKBIA -+- NFKB1/RELA
HSPA5 -| ATF6; EIF2AK3; ERN1
ERN1 -> TRAF2
TRAF2 -> MAP3K7; MAP3K5; XBP1
MAP3K5 -> MAPK8/MAPK9/MAPK10 (phosphorylation)
MAP3K7 -> NFKB1/RELA (indirect effect)
EIF2AK3 -> EIF2S1
EIF2S1 -> ATF4/129540547 [ATF4]
ATF4/129540547 [ATF4] => DDIT3
DDIT3 => ERO1A
ERO1A -> ITPR1 (indirect effect)
NLRP3 --- 129545563 [PYCARD]
129545563 [PYCARD] --- 129554236 [CASP1]
129554236 [CASP1] -> 129554236 [CASP1]
129554236 [CASP1] -> IL1B; IL18
TNFSF10 -> 129556896 [TNFRSF10A_B]
129556896 [TNFRSF10A_B] -> CASP8 (indirect effect)
CASP8 -> BID; CASP3; CASP7
VLDLR -> PIK3CB group
Phosphatidylinositol-3,4,5-trisphosphate -> PDPK1; PLCB3 group (PLCB3, PLCB4, PLCB1, PLCB2, PLCG1)
PLCB3 group -> D-myo-Inositol 1,4,5-trisphosphate
PDPK1 -> AKT2/AKT1/AKT3
AKT2/AKT1/AKT3 -| GSK3B (phosphorylation)
GSK3B -| NFATC1/NFATC2/NFATC3 (phosphorylation)
Calcium cation --- CALM2 group (CALM2, CALM3, CALML6, CALM1, CALML4, 129550549 [CALM], 129551800 [CALM], 129554732 [CALM], 129555444 [CALM], 129562351 [CALM], 129563274 [CALM], 129563997 [CALM], 129564337 [CALM])
CALM2 group -> PPP3CB group (PPP3CB, PPP3CC, PPP3CA, PPP3R1)
PPP3CB group -> NFATC1/NFATC2/NFATC3 (dephosphorylation)
TNF -> TNFRSF1A
TNFRSF1A -> CASP8 (indirect effect)
FASLG -> FAS
FAS -> CASP8 (indirect effect)
OLR1 -| BCL2 (indirect effect)
OLR1 => BAX (indirect effect)
BCL2 -| BAX
CYCS/129536239 [CYC]/129538389 [CYC] -> CASP9
CYCS/129536239 [CYC]/129538389 [CYC] --- APAF1
CASP9 -> CASP3; CASP7

## Genes
PIK3CB (129547146): phosphatidylinositol 4,5-bisphosphate 3-kinase catalytic subunit beta isoform isoform X1 [K00922; EC 2.7.1.153]
PIK3CD (129551508): phosphatidylinositol 4,5-bisphosphate 3-kinase catalytic subunit delta isoform isoform X1 [K00922; EC 2.7.1.153]
PLCG1 (129563552): 1-phosphatidylinositol 4,5-bisphosphate phosphodiesterase gamma-1 isoform X1 [K01116; EC 3.1.4.11]
129554236: caspase-1-like isoform X1 [K01370; EC 3.4.22.36]
MMP1 (129554246): interstitial collagenase [K01388; EC 3.4.24.7]
129554918: LOW QUALITY PROTEIN: interstitial collagenase-like [K01388; EC 3.4.24.7]
129553537: stromelysin-1-like [K01394; EC 3.4.24.17]
MMP9 (129564273): matrix metalloproteinase-9 [K01403; EC 3.4.24.35]
APAF1 (129535887): apoptotic protease-activating factor 1 isoform X1 [K02084]
BAD (129548816): bcl2-associated agonist of cell death [K02158]
BAX (129546572): apoptosis regulator BAX isoform X1 [K02159]
BCL2 (129549902): apoptosis regulator Bcl-2 isoform X1 [K02161]
CALM2 (129539293): calmodulin-2 isoform X1 [K02183]
CALM3 (129546635): calmodulin-3 [K02183]
129550549: calmodulin-1-like [K02183]
CALML6 (129550970): LOW QUALITY PROTEIN: calmodulin-like protein 6 [K02183]
129551800: calmodulin-1-like [K02183]
129554732: uncharacterized protein LOC129554732 [K02183]
129555444: calmodulin-like [K02183]
129562351: calmodulin-1-like [K02183]
CALM1 (129562550): calmodulin-1 isoform X1 [K02183]
CALML4 (129562982): LOW QUALITY PROTEIN: calmodulin-like protein 4 [K02183]
129563274: calmodulin-1-like [K02183]
129563997: calmodulin-like [K02183]
129564337: calmodulin-1-like [K02183]
CASP3 (129549305): caspase-3 [K02187; EC 3.4.22.56]
NFKB1 (129562101): nuclear factor NF-kappa-B p105 subunit isoform X1 [K02580]
PIK3R3 (129540801): phosphatidylinositol 3-kinase regulatory subunit gamma isoform X1 [K02649]
PIK3R1 (129553207): phosphatidylinositol 3-kinase regulatory subunit alpha [K02649]
PIK3R2 (129559156): phosphatidylinositol 3-kinase regulatory subunit beta [K02649]
PRKCA (129544793): protein kinase C alpha type isoform X1 [K02677; EC 2.7.11.13]
HRAS (129548597): GTPase HRas isoform X1 [K02833]
GSK3B (129561928): glycogen synthase kinase-3 beta isoform X1 [K03083; EC 2.7.11.26]
TNF (129543262): tumor necrosis factor isoform X1 [K03156]
TNFRSF1A (129535684): tumor necrosis factor receptor superfamily member 1A [K03158]
CD40 (129564291): tumor necrosis factor receptor superfamily member 5 isoform X1 [K03160]
CD40LG (129534816): CD40 ligand [K03161]
TRAF2 (129539173): TNF receptor-associated factor 2 isoform X1 [K03173; EC 2.3.2.27]
TRAF3 (129550678): TNF receptor-associated factor 3 [K03174]
TRAF6 (129554762): TNF receptor-associated factor 6 [K03175; EC 2.3.2.27]
EIF2S1 (129562722): eukaryotic translation initiation factor 2 subunit 1 isoform X1 [K03237]
HSPA6 (129540977): heat shock 70 kDa protein 6 [K03283]
129543099: heat shock 70 kDa protein 1-like [K03283]
129543100: heat shock 70 kDa protein 1B [K03283]
HSPA8 (129554454): heat shock cognate 71 kDa protein [K03283]
129556947: heat shock cognate 71 kDa protein-like [K03283]
HSPD1 (129538691): 60 kDa heat shock protein, mitochondrial [K04077; EC 5.6.1.7]
129535215: LOW QUALITY PROTEIN: heat shock protein HSP 90-alpha-like [K04079]
HSP90AB1 (129543247): heat shock protein HSP 90-beta [K04079]
129549628: LOW QUALITY PROTEIN: uncharacterized protein LOC129549628 [K04079]
129550661: LOW QUALITY PROTEIN: heat shock protein HSP 90-beta-like [K04079]
HSP90AA1 (129550665): heat shock protein HSP 90-alpha [K04079]
PPP3CB (129555711): serine/threonine-protein phosphatase 2B catalytic subunit beta isoform isoform X1 [K04348; EC 3.1.3.16]
PPP3CC (129556888): serine/threonine-protein phosphatase 2B catalytic subunit gamma isoform isoform X1 [K04348; EC 3.1.3.16]
PPP3CA (129562133): protein phosphatase 3 catalytic subunit alpha isoform X1 [K04348; EC 3.1.3.16]
129541434: Ras-related protein Rap-1A [K04353]
RAP1A (129541813): ras-related protein Rap-1A [K04353]
MAPK1 (129542485): mitogen-activated protein kinase 1 [K04371; EC 2.7.11.24]
MAPK3 (129545501): mitogen-activated protein kinase 3 [K04371; EC 2.7.11.24]
ATF4 (129536687): cyclic AMP-dependent transcription factor ATF-4 [K04374]
129540547: LOW QUALITY PROTEIN: cyclic AMP-dependent transcription factor ATF-4-like [K04374]
FOS (129563123): protein c-Fos [K04379]
FASLG (129551094): tumor necrosis factor ligand superfamily member 6 [K04389]
FAS (129555563): tumor necrosis factor receptor superfamily member 6 [K04390]
CD14 (129559352): monocyte differentiation antigen CD14 isoform X1 [K04391]
129539810: ras-related C3 botulinum toxin substrate 1-like [K04392]
RAC1 (129545763): ras-related C3 botulinum toxin substrate 1 isoform X1 [K04392]
129554914: ras-related C3 botulinum toxin substrate 1-like [K04392]
CDC42 (129544365): cell division control protein 42 homolog [K04393]
CASP7 (129555337): caspase-7 [K04397; EC 3.4.22.60]
CASP8 (129538041): caspase-8 [K04398; EC 3.4.22.61]
CASP9 (129551377): caspase-9 [K04399; EC 3.4.22.62]
TAB1 (129535825): TGF-beta-activated kinase 1 and MAP3K7-binding protein 1 [K04403]
TAB2 (129560692): TGF-beta-activated kinase 1 and MAP3K7-binding protein 2 [K04404]
MAP3K5 (129560696): mitogen-activated protein kinase kinase kinase 5 [K04426; EC 2.7.11.25]
MAP3K7 (129560795): mitogen-activated protein kinase kinase kinase 7 [K04427; EC 2.7.11.25]
MAP2K4 (129544045): dual specificity mitogen-activated protein kinase kinase 4 [K04430; EC 2.7.12.2]
MAP2K7 (129558655): dual specificity mitogen-activated protein kinase kinase 7 isoform X1 [K04431; EC 2.7.12.2]
MAP2K3 (129544242): dual specificity mitogen-activated protein kinase kinase 3 [K04432; EC 2.7.12.2]
MAP2K6 (129544772): dual specificity mitogen-activated protein kinase kinase 6 isoform X1 [K04433; EC 2.7.12.2]
MAPK8 (129555633): mitogen-activated protein kinase 8 isoform X1 [K04440; EC 2.7.11.24]
MAPK9 (129559467): mitogen-activated protein kinase 9 isoform X1 [K04440; EC 2.7.11.24]
MAPK10 (129561625): mitogen-activated protein kinase 10 [K04440; EC 2.7.11.24]
MAPK12 (129537071): mitogen-activated protein kinase 12 isoform X1 [K04441; EC 2.7.11.24]
MAPK11 (129537073): mitogen-activated protein kinase 11 isoform X1 [K04441; EC 2.7.11.24]
MAPK13 (129543604): mitogen-activated protein kinase 13 [K04441; EC 2.7.11.24]
MAPK14 (129543888): mitogen-activated protein kinase 14 isoform X1 [K04441; EC 2.7.11.24]
129545108: mitogen-activated protein kinase 14-like [K04441; EC 2.7.11.24]
NFATC1 (129549652): nuclear factor of activated T-cells, cytoplasmic 1 isoform X1 [K04446]
JAK2 (129557601): tyrosine-protein kinase JAK2 [K04447; EC 2.7.10.2]
JUN (129540610): transcription factor Jun [K04448]
TP53 (129543141): cellular tumor antigen p53 [K04451]
DDIT3 (129537221): DNA damage-inducible transcript 3 protein [K04452]
AKT2 (129546814): RAC-beta serine/threonine-protein kinase [K04456; EC 2.7.11.1]
AKT1 (129550706): RAC-alpha serine/threonine-protein kinase [K04456; EC 2.7.11.1]
AKT3 (129551602): RAC-gamma serine/threonine-protein kinase isoform X1 [K04456; EC 2.7.11.1]
CHUK (129555451): inhibitor of nuclear factor kappa-B kinase subunit alpha isoform X1 [K04467; EC 2.7.11.10]
129539448: transforming protein RhoA-like [K04513]
RHOA (129547838): transforming protein RhoA [K04513]
CAMK2B (129552563): calcium/calmodulin-dependent protein kinase type II subunit beta isoform X1 [K04515; EC 2.7.11.17]
CAMK2G (129555700): calcium/calmodulin-dependent protein kinase type II subunit gamma isoform X1 [K04515; EC 2.7.11.17]
CAMK2A (129558512): calcium/calmodulin-dependent protein kinase type II subunit alpha [K04515; EC 2.7.11.17]
CAMK2D (129562150): calcium/calmodulin-dependent protein kinase type II subunit delta isoform X1 [K04515; EC 2.7.11.17]
IL1B (129539906): interleukin-1 beta [K04519]
SOD2 (129560869): superoxide dismutase [Mn], mitochondrial [K04564; EC 1.15.1.1]
129538419: Bcl-2-like 1 (apoptosis regulator Bcl-X) [K04570]
BCL2L1 (129562040): bcl-2-like protein 1 [K04570]
STAT3 (129544425): signal transducer and activator of transcription 3 [K04692]
129549901: signal transducer and activator of transcription 3-like [K04692]
TNFSF10 (129545548): tumor necrosis factor ligand superfamily member 10 [K04721]
129556896: tumor necrosis factor receptor superfamily member 10B-like isoform X1 [K04722]
BID (129537261): BH3-interacting domain death agonist isoform X1 [K04726]
MYD88 (129548144): myeloid differentiation primary response protein MyD88 [K04729]
IRAK1 (129564634): interleukin-1 receptor-associated kinase 1 isoform X1 [K04730; EC 2.7.11.1]
IRAK4 (129536594): interleukin-1 receptor-associated kinase 4 isoform X1 [K04733; EC 2.7.11.1]
NFKBIA (129550521): NF-kappa-B inhibitor alpha [K04734]
RELA (129548767): transcription factor p65 [K04735]
ITPR1 (129548039): inositol 1,4,5-trisphosphate receptor type 1 [K04958]
LBP (129555808): lipopolysaccharide-binding protein [K05399]
129563423: lipopolysaccharide-binding protein-like [K05399]
LY96 (129560142): lymphocyte antigen 96 isoform X1 [K05400]
TIRAP (129548945): toll/interleukin-1 receptor domain-containing adapter protein isoform X1 [K05403]
IL12A (129551055): interleukin-12 subunit alpha [K05406]
129536645: C-C motif chemokine 3 [K05408]
129536689: C-C motif chemokine 3 [K05408]
129536697: C-C motif chemokine 3 [K05408]
TBK1 (129536260): serine/threonine-protein kinase TBK1 isoform X1 [K05410; EC 2.7.11.10]
IRF3 (129546536): interferon regulatory factor 3 isoform X1 [K05411]
129557109: interferon alpha [K05414]
129557111: interferon alpha [K05414]
129557266: interferon alpha [K05414]
129557270: interferon alpha [K05414]
129557271: interferon alpha [K05414]
129557272: interferon alpha [K05414]
129557274: interferon alpha [K05414]
129557279: interferon alpha [K05414]
129557285: interferon alpha [K05414]
129557286: interferon alpha [K05414]
129557110: interferon beta [K05415]
129557288: interferon beta [K05415]
129557307: interferon beta [K05415]
129557308: interferon beta [K05415]
IL12B (129558692): interleukin-12 subunit beta isoform X1 [K05425]
IL18 (129554333): interleukin-18 isoform X1 [K05482]
129561737: C-X-C motif chemokine 1/2/3 [K05505]
129562028: C-X-C motif chemokine 1/2/3 [K05505]
129562061: C-X-C motif chemokine 1/2/3 [K05505]
NFE2L2 (129538504): nuclear factor erythroid 2-related factor 2 isoform X1 [K05638]
ABCG1 (129548068): ATP-binding cassette, subfamily G (WHITE), member 1 [K05679]
SRC (129563285): proto-oncogene tyrosine-protein kinase Src [K05704; EC 2.7.10.2]
PTK2 (129559901): focal adhesion kinase 1 isoform X1 [K05725; EC 2.7.10.2]
VAV2 (129539945): guanine nucleotide exchange factor VAV2 isoform X1 [K05730]
VAV3 (129540618): guanine nucleotide exchange factor VAV3 [K05730]
VAV1 (129559031): proto-oncogene vav [K05730]
TICAM1 (129558739): TIR domain-containing adapter molecule 1 [K05842]
LYN (129559856): tyrosine-protein kinase Lyn isoform X1 [K05854; EC 2.7.10.2]
PLCB3 (129548814): 1-phosphatidylinositol 4,5-bisphosphate phosphodiesterase beta-3 isoform X1 [K05858; EC 3.1.4.11]
PLCB4 (129556526): 1-phosphatidylinositol 4,5-bisphosphate phosphodiesterase beta-4 isoform X1 [K05858; EC 3.1.4.11]
PLCB1 (129556560): 1-phosphatidylinositol 4,5-bisphosphate phosphodiesterase beta-1 isoform X1 [K05858; EC 3.1.4.11]
PLCB2 (129563187): 1-phosphatidylinositol 4,5-bisphosphate phosphodiesterase beta-2 isoform X1 [K05858; EC 3.1.4.11]
129552338: platelet glycoprotein 4 [K06259]
129552342: platelet glycoprotein 4-like [K06259]
PPP3R1 (129539040): calcineurin subunit B type 1 [K06268]
PDPK1 (129545284): 3-phosphoinositide-dependent protein kinase 1 isoform X1 [K06276; EC 2.7.11.1]
129558452: intercellular adhesion molecule 1 isoform X1 [K06490]
ICAM1 (129558453): LOW QUALITY PROTEIN: intercellular adhesion molecule 1-like [K06490]
SELE (129551099): E-selectin [K06494]
SELP (129551584): P-selectin isoform X1 [K06496]
129541343: vascular cell adhesion protein 1-like isoform X1 [K06527]
129541398: vascular cell adhesion protein 1-like [K06527]
IKBKB (129549430): inhibitor of nuclear factor kappa-B kinase subunit beta [K07209; EC 2.7.11.10]
IKBKG (129564146): NF-kappa-B essential modulator isoform X1 [K07210]
IKBKE (129551739): inhibitor of nuclear factor kappa-B kinase subunit epsilon isoform X1 [K07211; EC 2.7.11.10]
129550459: cytochrome P450 1A1 [K07408; EC 1.14.14.1]
129540345: cytochrome P450 2J2-like [K07418; EC 1.14.14.1, 1.14.14.73, 1.14.14.74, 1.14.14.75]
129540908: cytochrome P450 2J2-like isoform X1 [K07418; EC 1.14.14.1, 1.14.14.73, 1.14.14.74, 1.14.14.75]
129540938: cytochrome P450 2J2-like [K07418; EC 1.14.14.1, 1.14.14.73, 1.14.14.74, 1.14.14.75]
129541372: cytochrome P450 2J2-like [K07418; EC 1.14.14.1, 1.14.14.73, 1.14.14.74, 1.14.14.75]
129541501: cytochrome P450 2J2-like [K07418; EC 1.14.14.1, 1.14.14.73, 1.14.14.74, 1.14.14.75]
KRAS (129537164): GTPase KRas isoform X1 [K07827]
NRAS (129541808): GTPase NRas [K07828]
RAP1B (129537257): ras-related protein Rap-1b [K07836]
NOX1 (129564165): LOW QUALITY PROTEIN: NADPH oxidase 1 [K08008]
CYBA (129547179): cytochrome b-245 light chain [K08009]
NCF2 (129551303): neutrophil cytosol factor 2 isoform X1 [K08010]
NCF1 (129545605): neutrophil cytosol factor 1 isoform X1 [K08011]
NCF4 (129536900): neutrophil cytosol factor 4 [K08012]
RXRA (129538974): retinoic acid receptor RXR-alpha isoform X1 [K08524]
RXRB (129543407): retinoic acid receptor RXR-beta isoform X1 [K08525]
RXRG (129541175): retinoic acid receptor RXR-gamma isoform X1 [K08526]
PPARG (129547724): peroxisome proliferator-activated receptor gamma isoform X1 [K08530]
129536239: cytochrome c [K08738]
129538389: cytochrome c [K08738]
CYCS (129552526): cytochrome c [K08738]
129553560: apolipoprotein A-I-like [K08757]
APOA1 (129553775): apolipoprotein A-I [K08757]
APOA4 (129553771): apolipoprotein A-IV [K08760]
OLR1 (129537054): oxidized low-density lipoprotein receptor 1 isoform X1 [K08763]
ERN1 (129544549): serine/threonine-protein kinase/endoribonuclease IRE1 [K08852; EC 2.7.11.1, 3.1.26.-]
EIF2AK3 (129539222): eukaryotic translation initiation factor 2-alpha kinase 3 isoform X1 [K08860; EC 2.7.11.1]
XBP1 (129542397): LOW QUALITY PROTEIN: X-box-binding protein 1 [K09027]
ATF6 (129540459): cyclic AMP-dependent transcription factor ATF-6 alpha [K09054]
POU2F1 (129541401): POU domain, class 2, transcription factor 1 isoform X1 [K09364]
POU2F2 (129546765): POU domain, class 2, transcription factor 2 isoform X1 [K09364]
POU2F3 (129554440): POU domain, class 2, transcription factor 3 isoform X1 [K09364]
IRF7 (129548601): interferon regulatory factor 7 isoform X1 [K09447]
HSP90B1 (129537273): endoplasmin [K09487]
HSPA4 (129558084): heat shock 70 kDa protein 4 [K09489]
HSPA5 (129539411): endoplasmic reticulum chaperone BiP [K09490; EC 5.6.1.10]
CXCL8 (129562064): interleukin-8 [K10030]
TLR2 (129542442): toll-like receptor 2 isoform X1 [K10159]
TLR4 (129557207): toll-like receptor 4 [K10160]
TLR6 (129561465): toll-like receptor 6 [K10169]
MIB1 (129549738): E3 ubiquitin-protein ligase MIB1 [K10645; EC 2.3.2.27]
MIB2 (129551427): E3 ubiquitin-protein ligase MIB2 isoform X1 [K10645; EC 2.3.2.27]
ERO1A (129563595): ERO1-like protein alpha [K10950; EC 1.8.4.-]
ARHGEF1 (129546759): rho guanine nucleotide exchange factor 1 isoform X1 [K12330]
LDLR (129558071): low-density lipoprotein receptor isoform X1 [K12473]
CCL5 (129536712): C-C motif chemokine 5 [K12499]
TANK (129537507): TRAF family member-associated NF-kappa-B activator isoform X1 [K12650]
129545563: apoptosis-associated speck-like protein containing a CARD [K12799]
NLRP3 (129559046): NACHT, LRR and PYD domains-containing protein 3 [K12800]
NOS3 (129552779): nitric oxide synthase, endothelial [K13242; EC 1.14.13.39]
APOB (129539868): apolipoprotein B-100 [K14462]
129536764: C-C motif chemokine 2 [K14624]
NFATC2 (129535111): nuclear factor of activated T-cells, cytoplasmic 2 isoform X1 [K17332]
NFATC3 (129546977): nuclear factor of activated T-cells, cytoplasmic 3 isoform X1 [K17333]
ROCK2 (129539650): rho-associated protein kinase 2 isoform X1 [K17388; EC 2.7.11.39]
AGER (129543130): advanced glycosylation end product-specific receptor isoform X1 [K19722]
VLDLR (129557617): very low-density lipoprotein receptor isoform X1 [K20053]
CYBB (129564517): cytochrome b-245 heavy chain [K21421; EC 1.-.-.-]
HSPA2 (129563087): heat shock-related 70 kDa protein 2 [K26598]

This pathway is Lipid and atherosclerosis - Moschus berezovskii (Chinese forest musk deer).
KEGG pathway mbez05417
Class: Human Diseases > Cardiovascular disease

Atherosclerosis is a chronic inflammatory disease marked by a narrowing of the arteries from lipid-rich plaques present within the walls of arterial blood vessels. It represents the root cause of the majority of cardiovascular diseases (CVDs) and their complications, including conditions such as coronary artery disease, myocardial infarction and stroke.  An elevated level of low density lipoprotein (LDL) cholesterol constitutes a major risk factor for genesis of atherosclerosis. LDL can accumulate within the blood vessel wall and undergo modification by oxidation. Oxidized LDL (oxLDL) leads to endothelial dysfunction leading to expression of adhesion molecules and recruitment of monocyte in subendothelial space. The monocytes proliferate, differentiate into macrophages, and take up the lipoproteins, forming cholesterol-engorged "foam cells." With the time, the foam cells die, leaving a 'necrotic core' of crystalline cholesterol and cell debris. Smooth muscle cells proliferate and migrate into the region, laying down a protective cap over the lesion. Lectin-like oxidized low-density lipoprotein receptor-1 (LOX-1), which mediates the recognition and internalization of oxLDL, is involved in all of these events critical in the pathogenesis of atherosclerosis.
